Regulon: Medtr1g090670 targets
Species: Medicago truncatula
Database: PlantRegMap
Method: promoter motif matches that lie in conserved elements or pass the FunTFBS conservation filter

Targets with a functional binding site (FunTFBS) (9):
Medtr1g058400, Medtr2g098590, Medtr3g049400, Medtr3g116500, Medtr4g058990, Medtr7g068260, Medtr8g062530, Medtr8g091290, Medtr8g463760

Targets with a motif in a conserved element (85):
Medtr6g081000, Medtr2g005255, Medtr1g090170, Medtr1g081710, Medtr4g083315, Medtr5g024977, Medtr2g094870, Medtr3g099030, Medtr8g088890, Medtr3g088110, Medtr8g432590, Medtr1g090763, Medtr0002s0330, Medtr5g088570, Medtr4g120450, Medtr3g077580, Medtr8g063940, Medtr8g466070, Medtr1g044125, Medtr7g055960, Medtr4g036230, Medtr8g069620, Medtr3g093520, Medtr2g008980, Medtr0303s0010,
Medtr8g080160, Medtr0121s0090, Medtr4g034750, Medtr7g096330, Medtr5g015690, Medtr4g006110, Medtr1g081340, Medtr5g022350, Medtr4g101990, Medtr2g043940, Medtr3g077350, Medtr1g484970, Medtr4g007300, Medtr0085s0030, Medtr8g063950, Medtr1g104720, Medtr0187s0030, Medtr8g011340, Medtr1g030850, Medtr7g037750, Medtr0082s0050, Medtr2g087890, Medtr3g069210, Medtr2g105210, Medtr1g115970,
Medtr3g100120, Medtr1g061840, Medtr4g050850, Medtr8g075510, Medtr8g104240, Medtr1g084900, Medtr5g081160, Medtr2g099040, Medtr1g084830, Medtr2g083940, Medtr2g007960, Medtr3g093560, Medtr1g034040, Medtr1g018040, Medtr3g073730, Medtr2g093810, Medtr0187s0060, Medtr4g094628, Medtr8g042360, Medtr8g023840, Medtr7g018430, Medtr7g021710, Medtr4g107640, Medtr5g097145, Medtr5g067970,
Medtr0187s0080, Medtr2g005260, Medtr8g032570, Medtr6g042220, Medtr8g072600, Medtr4g006520, Medtr4g085820, Medtr2g093630, Medtr1g055085, Medtr3g111290
